Pathway: Sulfur metabolism - Jeotgalibacillus malaysiensis
KEGG pathway jeo00920
Organism: Jeotgalibacillus malaysiensis (Prokaryotes > Bacteria > Bacilli > Jeotgalibacillus)
Genes are placed on KEGG's reference pathway by orthology. The organism may not use every step.
Class: Metabolism > Energy metabolism

Sulfur is an essential element for life and the metabolism of organic sulfur compounds plays an important role in the global sulfur cycle. Sulfur occurs in various oxidation states ranging from +6 in sulfate to -2 in sulfide (H2S). Sulfate reduction can occur in both an energy consuming assimilatory pathway and an energy producing dissimilatory pathway. The assimilatory pathway, which is found in a wide range of organisms, produces reduced sulfur compounds for the biosynthesis of S-containing amino acids and does not lead to direct excretion of sulfide. In the dissimilatory pathway, which is restricted to obligatory anaerobic bacterial and archaeal lineages, sulfate (or sulfur) is the terminal electron acceptor of the respiratory chain producing large quantities of inorganic sulfide. Both pathways start from the activation of sulfate by reaction with ATP to form adenylyl sulfate (APS). In the assimilatory pathway APS is converted to 3'-phosphoadenylyl sulfate (PAPS) and then reduced to sulfite, and sulfite is further reduced to sulfide by the assimilatory sulfite reductase. In the dissimilatory pathway APS is directly reduced to sulfite, and sulfite is further reduced to sulfide by the dissimilatory sulfite reductase. The capacity for oxidation of sulfur is quite widespread among bacteria and archaea, comprising phototrophs and chemolithoautotrophs. The SOX (sulfur-oxidation) system is a well-known sulfur oxidation pathway and is found in both photosynthetic and non-photosynthetic sulfur-oxidizing bacteria. Green sulfur bacteria and purple sulfur bacteria carry out anoxygenic photosynthesis with reduced sulfur compounds such as sulfide and elemental sulfur, as well as thiosulfate (in some species with the SOX system), as the electron donor for photoautotrophic growth. In some chemolithoautotrophic sulfur oxidizers (such as Thiobacillus denitrificans), it has been suggested that dissimilatory sulfur reduction enzymes operate in the reverse direction, forming a sulfur oxidation pathway from sulfite to APS and then to sulfate.

Assimilatory sulfate reduction, sulfate => H2S (module M00176, complete in this genome):
Step 1: Sulfate <=> Adenylyl sulfate. ATP + Sulfate <=> Diphosphate + Adenylyl sulfate (R00529, EC 2.7.7.4). Catalysed by bifunctional enzyme CysN/CysC: JMA_24720; sulfate adenylyltransferase subunit 2: JMA_24730.
Step 2: Adenylyl sulfate => 3'-Phosphoadenylyl sulfate. ATP + Adenylyl sulfate <=> ADP + 3'-Phosphoadenylyl sulfate (R00509, EC 2.7.1.25). Catalysed by bifunctional enzyme CysN/CysC: JMA_24720.
Step 3: 3'-Phosphoadenylyl sulfate => Sulfite. Thioredoxin + 3'-Phosphoadenylyl sulfate <=> Thioredoxin disulfide + Sulfite + Adenosine 3',5'-bisphosphate (R02021, EC 1.8.4.8). Catalysed by phosphoadenosine phosphosulfate reductase: JMA_24800.
Step 4: Sulfite <=> Hydrogen sulfide. Hydrogen sulfide + 3 NADP+ + 3 H2O <=> Sulfite + 3 NADPH + 3 H+ (R00858, EC 1.8.1.2). Catalysed by sulfite reductase (NADPH) flavoprotein alpha-component: JMA_24750; sulfite reductase (NADPH) hemoprotein beta-component: JMA_24740.

Cysteine biosynthesis, serine => cysteine (module M00021, complete in this genome):
Step 1: L-Serine => O-Acetyl-L-serine. L-Serine + Acetyl-CoA <=> O-Acetyl-L-serine + CoA (R00586, EC 2.3.1.30). Catalysed by serine O-acetyltransferase: JMA_01120, JMA_29370.
Step 2: O-Acetyl-L-serine + Hydrogen sulfide => L-Cysteine. O-Acetyl-L-serine + Hydrogen sulfide <=> L-Cysteine + Acetate (R00897, EC 2.5.1.47). Catalysed by cysteine synthase: JMA_00910, JMA_25150.

Further reactions:
Thiosulfate => Tetrathionate. 2 Thiosulfate + Decylubiquinone <=> Tetrathionate + Decylubiquinol (R07177, EC 1.8.5.2). Catalysed by thiosulfate dehydrogenase (quinone) large subunit: JMA_11710.
3'-Phosphoadenylyl sulfate => Adenylyl sulfate. 3'-Phosphoadenylyl sulfate + H2O <=> Adenylyl sulfate + Orthophosphate (R00508, EC 3.1.3.7). Catalysed by bifunctional oligoribonuclease and PAP phosphatase NrnA: JMA_24350.
O-Succinyl-L-homoserine + Hydrogen sulfide => Succinate + L-Homocysteine. O-Succinyl-L-homoserine + Hydrogen sulfide <=> L-Homocysteine + Succinate (R01288, EC 2.5.1.48). Catalysed by cystathionine gamma-synthase: JMA_07140.
L-Homocysteine => Hydrogen sulfide. L-Homocysteine + H2O <=> Hydrogen sulfide + Ammonia + 2-Oxobutanoate (R01283, EC 4.4.1.2). Catalysed by cystathionine gamma-lyase / homocysteine desulfhydrase: JMA_30770.
Thiosulfate => Sulfite. Thiosulfate + Cyanide ion <=> Sulfite + Thiocyanate (R01931, EC 2.8.1.1). Catalysed by thiosulfate/3-mercaptopyruvate sulfurtransferase: JMA_19350.
L-Homoserine => O-Succinyl-L-homoserine. Succinyl-CoA + L-Homoserine <=> CoA + O-Succinyl-L-homoserine (R01777, EC 2.3.1.46). Catalysed by homoserine O-acetyltransferase/O-succinyltransferase: JMA_07230.
Dimethyl sulfone => Methanesulfonic acid. Dimethyl sulfone + 2 Reduced FMN + 2 Oxygen <=> Methanesulfonic acid + Formaldehyde + 2 FMN + 2 H2O (R10203, EC 1.14.14.35). Catalysed by dimethylsulfone monooxygenase: JMA_31650.

Other genes on the map:
JMA_07260: ABC transporter ATP-binding protein [K15555; EC 7.6.2.14]
JMA_09860: ABC transporter ATP-binding protein [K15555; EC 7.6.2.14]

Modules complete in this genome:
Cysteine biosynthesis, serine => cysteine (M00021)
Assimilatory sulfate reduction, sulfate => H2S (M00176)
